L-tryptophan biosynthesis in Bifidobacterium goeldii

Class: Amino-acid biosynthesis. Proteins placed by automatic annotation (unreviewed entries).

Sub-pathway: L-tryptophan from chorismate
Step 1 of 5: anthranilate synthase (EC 4.1.3.27). Genes: trpE (D2E25_1267, A0A430FK66)
  chorismate + L-glutamine = anthranilate + pyruvate + L-glutamate + H(+) [RHEA:21732]
Step 2 of 5: anthranilate phosphoribosyltransferase (EC 2.4.2.18). Genes: trpD (D2E25_0484, A0A430FMY2)
  N-(5-phospho-beta-D-ribosyl)anthranilate + diphosphate = 5-phospho-alpha-D-ribose 1-diphosphate + anthranilate [RHEA:11768]
Step 5 of 5: tryptophan synthase (EC 4.2.1.20). Genes: trpA (D2E25_0108, A0A430FM58)
  (1S,2R)-1-C-(indol-3-yl)glycerol 3-phosphate + L-serine = D-glyceraldehyde 3-phosphate + L-tryptophan + H2O [RHEA:10532]
Step 5 of 5: tryptophan synthase (EC 4.2.1.20); indole-3-glycerol-phosphate synthase (EC 4.1.1.48). Genes: trpC (D2E25_0107, A0A430FM93)
  (1S,2R)-1-C-(indol-3-yl)glycerol 3-phosphate + L-serine = D-glyceraldehyde 3-phosphate + L-tryptophan + H2O [RHEA:10532]
  1-(2-carboxyphenylamino)-1-deoxy-D-ribulose 5-phosphate + H(+) = (1S,2R)-1-C-(indol-3-yl)glycerol 3-phosphate + CO2 + H2O [RHEA:23476]
